L-isoleucine biosynthesis in Lysobacter antibioticus

Class: Amino-acid biosynthesis. Proteins placed by automatic annotation (unreviewed entries).

Sub-pathway: L-isoleucine from 2-oxobutanoate
Step 1 of 4: acetolactate synthase (EC 2.2.1.6). Genes: ilvB (LA76x_4250, A0A0S2FFR2)
  2 pyruvate + H(+) = (2S)-2-acetolactate + CO2 [RHEA:25249]
Step 2 of 4: ketol-acid reductoisomerase (NADP(+)) (EC 1.1.1.86); ketol-acid reductoisomerase [NAD(P)(+)] (EC 1.1.1.383). Genes: ilvC (LA76x_4249, A0A0S2FFP8)
  (2R)-2,3-dihydroxy-3-methylbutanoate + NADP(+) = (2S)-2-acetolactate + NADPH + H(+) [RHEA:22068]
  (2R,3R)-2,3-dihydroxy-3-methylpentanoate + NADP(+) = (S)-2-ethyl-2-hydroxy-3-oxobutanoate + NADPH + H(+) [RHEA:13493]
Step 4 of 4: branched-chain-amino-acid transaminase (EC 2.6.1.42). Genes: ilvE (LA76x_1407, A0A0S2F7R7)
  L-valine + 2-oxoglutarate = 3-methyl-2-oxobutanoate + L-glutamate [RHEA:24813]
  L-leucine + 2-oxoglutarate = 4-methyl-2-oxopentanoate + L-glutamate [RHEA:18321]
  L-isoleucine + 2-oxoglutarate = (S)-3-methyl-2-oxopentanoate + L-glutamate [RHEA:24801]
